Pyrimidine metabolism - Pseudovibrio brasiliensis
KEGG pathway pbri00240
Organism: Pseudovibrio brasiliensis (Prokaryotes > Bacteria > Alphaproteobacteria > Pseudovibrio)
The steps and any description are KEGG's general ones. This genome's genes are matched to them by orthology.
Only part of this genome's gene assignments is listed here.
Class: Metabolism > Nucleotide metabolism

## Reactions
* Orotate + 5-Phospho-alpha-D-ribose 1-diphosphate <=> Orotidine 5'-phosphate. Orotidine 5'-phosphate + Diphosphate <=> Orotate + 5-Phospho-alpha-D-ribose 1-diphosphate (R01870, EC 2.4.2.10). Catalysed by orotate phosphoribosyltransferase: KGB56_12805.
* dUDP <=> dUTP. ATP + dUDP <=> ADP + dUTP (R02331, EC 2.7.4.6). Catalysed by nucleoside-diphosphate kinase: ndk (KGB56_09250).
* dTDP <=> dTTP. ATP + dTDP <=> ADP + dTTP (R02093, EC 2.7.4.6). Catalysed by nucleoside-diphosphate kinase: ndk.
* UDP <=> UTP. ATP + UDP <=> ADP + UTP (R00156, EC 2.7.4.6). Catalysed by nucleoside-diphosphate kinase: ndk.
* CTP <=> CDP. ATP + CDP <=> ADP + CTP (R00570, EC 2.7.4.6). Catalysed by nucleoside-diphosphate kinase: ndk.
* dTTP => dTMP. dTTP + H2O <=> dTMP + Diphosphate (R11323, EC 3.6.1.9). Catalysed by nucleoside triphosphate diphosphatase: mazG (KGB56_11280).
* UTP => UMP. UTP + H2O <=> UMP + Diphosphate (R00662, EC 3.6.1.9). Catalysed by nucleoside triphosphate diphosphatase: mazG.
* CTP => CMP. CTP + H2O <=> CMP + Diphosphate (R00515, EC 3.6.1.9). Catalysed by nucleoside triphosphate diphosphatase: mazG.
* dCDP <=> dCTP. ATP + dCDP <=> ADP + dCTP (R02326, EC 2.7.4.6). Catalysed by nucleoside-diphosphate kinase: ndk.
* 2'-Deoxy-5-hydroxymethylcytidine-5'-diphosphate => 2'-Deoxy-5-hydroxymethylcytidine-5'-triphosphate. 2'-Deoxy-5-hydroxymethylcytidine-5'-diphosphate + ATP <=> 2'-Deoxy-5-hydroxymethylcytidine-5'-triphosphate + ADP (R00139, EC 2.7.4.6). Catalysed by nucleoside-diphosphate kinase: ndk.
